Phytohormone action > jasmonic acid > perception and signal transduction > receptor complex > component COI
Cucumis sativus, MapMan bin assignment (MapMan store resource 536)

Identifier: 11.7.2.1.1
Parent bin: Phytohormone action > jasmonic acid > perception and signal transduction > receptor complex

Genes assigned to this bin (1):
- csav3_5g008910
